# One carbon pool by folate - Rhodoferax aquaticus
KEGG pathway rhg00670
Organism: Rhodoferax aquaticus (Prokaryotes > Bacteria > Betaproteobacteria > Rhodoferax)
Derived from the reference map by orthology, which does not show that the pathway is active here.
Class: Metabolism > Metabolism of cofactors and vitamins

Betaine biosynthesis, choline => betaine (module M00555, complete in this genome):
1. Choline => Betaine aldehyde. Choline + Acceptor <=> Betaine aldehyde + Reduced acceptor (R01025, EC 1.1.99.1). Catalysed by choline dehydrogenase: betA (EXZ61_17815).
2. Betaine aldehyde => Betaine. Betaine aldehyde + NAD+ + H2O <=> Betaine + NADH + 2 H+ (R02565, EC 1.2.1.8). Catalysed by betaine-aldehyde dehydrogenase: betB (EXZ61_17810). Alternatively: Betaine aldehyde + NADP+ + H2O <=> Betaine + NADPH + 2 H+ (R02566, EC 1.2.1.8). Catalysed by betaine-aldehyde dehydrogenase: betB.

C1-unit interconversion, prokaryotes (module M00140, partly present):
1. Tetrahydrofolate <=> 5,10-Methylenetetrahydrofolate. 5,10-Methylenetetrahydrofolate + Glycine + H2O <=> Tetrahydrofolate + L-Serine (R00945, EC 2.1.2.1). Catalysed by glycine hydroxymethyltransferase: EXZ61_08720, EXZ61_17735.
2. 5,10-Methylenetetrahydrofolate <=> 5,10-Methenyltetrahydrofolate. 5,10-Methylenetetrahydrofolate + NADP+ <=> 5,10-Methenyltetrahydrofolate + NADPH (R01220, EC 1.5.1.5). Catalysed by methylenetetrahydrofolate dehydrogenase (NADP+) / methenyltetrahydrofolate cyclohydrolase: folD (EXZ61_09750).
3. 5,10-Methenyltetrahydrofolate <=> 10-Formyltetrahydrofolate. 5,10-Methenyltetrahydrofolate + H2O <=> 10-Formyltetrahydrofolate + H+ (R01655, EC 3.5.4.9). Catalysed by methylenetetrahydrofolate dehydrogenase (NADP+) / methenyltetrahydrofolate cyclohydrolase: folD.
4. 10-Formyltetrahydrofolate <=> Tetrahydrofolate. Reaction R00943. No gene is listed for this step.

Methionine degradation (module M00035, partly present):
1. L-Methionine => S-Adenosyl-L-methionine. Orthophosphate + Diphosphate + S-Adenosyl-L-methionine <=> ATP + L-Methionine + H2O (R00177, EC 2.5.1.6). Catalysed by S-adenosylmethionine synthetase: EXZ61_17410, EXZ61_17420.
2. S-Adenosyl-L-methionine => S-Adenosyl-L-homocysteine. S-Adenosyl-L-methionine + DNA cytosine <=> S-Adenosyl-L-homocysteine + 5-Methylcytosine in DNA (R04858, EC 2.1.1.37). Catalysed by DNA (cytosine-5)-methyltransferase 1: EXZ61_06920, EXZ61_20860.
3. S-Adenosyl-L-homocysteine => L-Homocysteine. S-Adenosyl-L-homocysteine + H2O <=> Adenosine + L-Homocysteine (R00192, EC 3.13.2.1). Catalysed by adenosylhomocysteinase: EXZ61_18385.
4. L-Serine + L-Homocysteine => L-Cystathionine. Reaction R01290. No gene is listed for this step.

Further reactions:
5-Methyltetrahydrofolate <=> Tetrahydrofolate. 5-Methyltetrahydrofolate + L-Homocysteine <=> Tetrahydrofolate + L-Methionine (R00946, EC 2.1.1.13). Catalysed by 5-methyltetrahydrofolate--homocysteine methyltransferase: metH (EXZ61_21185), EXZ61_21200.
Tetrahydrofolate <=> 5,10-Methylenetetrahydrofolate. [Protein]-S8-aminomethyldihydrolipoyllysine + Tetrahydrofolate <=> Dihydrolipoylprotein + 5,10-Methylenetetrahydrofolate + Ammonia (R04125, EC 2.1.2.10). Catalysed by glycine cleavage system T protein (aminomethyltransferase): gcvT (EXZ61_12355).
5,10-Methylenetetrahydrofolate <=> Dihydrofolate. dUMP + 5,10-Methylenetetrahydrofolate <=> Dihydrofolate + dTMP (R02101, EC 2.1.1.45). Catalysed by thymidylate synthase: EXZ61_14075.
Dihydrofolate <=> Tetrahydrofolate. Tetrahydrofolate + NAD+ <=> Dihydrofolate + NADH + H+ (R00936, EC 1.5.1.3). Catalysed by dihydrofolate reductase: EXZ61_14085.
Dihydrofolate <=> Tetrahydrofolate. Tetrahydrofolate + NADP+ <=> Dihydrofolate + NADPH + H+ (R00939, EC 1.5.1.3). Catalysed by dihydrofolate reductase: EXZ61_14085.
5,10-Methylenetetrahydrofolate => 5-Methyltetrahydrofolate. 5-Methyltetrahydrofolate + NAD+ <=> 5,10-Methylenetetrahydrofolate + NADH + H+ (R07168, EC 1.5.1.54). Catalysed by methylenetetrahydrofolate reductase (NADH): metF (EXZ61_18375).
5,10-Methenyltetrahydrofolate => Folinic acid. Folinic acid <=> 5,10-Methenyltetrahydrofolate + H2O (R02300, EC 2.1.2.10). Catalysed by glycine cleavage system T protein (aminomethyltransferase): gcvT.
Folinic acid => 5,10-Methenyltetrahydrofolate. ATP + Folinic acid + H+ <=> ADP + Orthophosphate + 5,10-Methenyltetrahydrofolate (R02301, EC 6.3.3.2). Catalysed by 5-formyltetrahydrofolate cyclo-ligase: EXZ61_17890.
5,10-Methenyltetrahydrofolate => Tetrahydrofolate. 5'-Phosphoribosylglycinamide + 5,10-Methenyltetrahydrofolate + H2O <=> 5'-Phosphoribosyl-N-formylglycinamide + Tetrahydrofolate (R04326, EC 2.1.2.2). Catalysed by phosphoribosylglycinamide formyltransferase 1: EXZ61_16025.
10-Formyltetrahydrofolate => Tetrahydrofolate. 10-Formyltetrahydrofolate + H2O <=> Formate + Tetrahydrofolate (R00944, EC 3.5.1.10). Catalysed by formyltetrahydrofolate deformylase: purU (EXZ61_01775), purU (EXZ61_17805).
10-Formyltetrahydrofolate <=> Tetrahydrofolate. 10-Formyltetrahydrofolate + 5'-Phosphoribosylglycinamide <=> Tetrahydrofolate + 5'-Phosphoribosyl-N-formylglycinamide (R04325, EC 2.1.2.2). Catalysed by phosphoribosylglycinamide formyltransferase 1: EXZ61_16025.
10-Formyltetrahydrofolate <=> Tetrahydrofolate. 10-Formyltetrahydrofolate + 1-(5'-Phosphoribosyl)-5-amino-4-imidazolecarboxamide <=> Tetrahydrofolate + 1-(5'-Phosphoribosyl)-5-formamido-4-imidazolecarboxamide (R04560, EC 2.1.2.3). Catalysed by phosphoribosylaminoimidazolecarboxamide formyltransferase / IMP cyclohydrolase: purH (EXZ61_05385).
Folate => Tetrahydrofolate. Tetrahydrofolate + 2 NAD+ <=> Folate + 2 NADH + 2 H+ (R00937, EC 1.5.1.3). Catalysed by dihydrofolate reductase: EXZ61_14085.
Folate => Tetrahydrofolate. Tetrahydrofolate + 2 NADP+ <=> Folate + 2 NADPH + 2 H+ (R00940, EC 1.5.1.3). Catalysed by dihydrofolate reductase: EXZ61_14085.
Folate <=> Dihydrofolate. Dihydrofolate + NAD+ <=> Folate + NADH + H+ (R02235, EC 1.5.1.3). Catalysed by dihydrofolate reductase: EXZ61_14085.
Folate <=> Dihydrofolate. Dihydrofolate + NADP+ <=> Folate + NADPH + H+ (R02236, EC 1.5.1.3). Catalysed by dihydrofolate reductase: EXZ61_14085.

Other genes on the map:
gcvP (EXZ61_12365): glycine dehydrogenase (aminomethyl-transferring) [K00281; EC 1.4.4.2]
lpdA (EXZ61_09775): dihydrolipoyl dehydrogenase [K00382; EC 1.8.1.4]
lpdA (EXZ61_11495): dihydrolipoyl dehydrogenase [K00382; EC 1.8.1.4]
EXZ61_21640: dihydrolipoyl dehydrogenase [K00382; EC 1.8.1.4]
gcvH (EXZ61_12360): glycine cleavage system protein GcvH [K02437]

Modules complete in this genome:
Tetrahydrofolate biosynthesis, GTP => THF (M00126)
Betaine biosynthesis, choline => betaine (M00555)
Glycine cleavage system (M00621)
